Fatty acid beta-oxidation in Wenyingzhuangia fucanilytica

Class: Lipid metabolism. Proteins placed by automatic annotation (unreviewed entries).

Member: 3-hydroxyacyl-CoA dehydrogenase (EC 1.1.1.35). Genes: AXE80_06565 (A0A1B1Y5B4)
  a (3S)-3-hydroxyacyl-CoA + NAD(+) = a 3-oxoacyl-CoA + NADH + H(+) [RHEA:22432]
